Leukotriene B4 biosynthesis in Anopheles melas

Class: Lipid metabolism. Proteins placed by automatic annotation (unreviewed entries).

Member: leukotriene-A4 hydrolase (EC 3.3.2.6). Genes: AMEC005673 (A0A182TNS2)
  leukotriene A4 + H2O = leukotriene B4 [RHEA:22324]
